Organism: Tepidicella xavieri. Proteins placed by automatic annotation (unreviewed entries).

Sub-pathway: GMP from XMP (L-Gln route)
Step 1 of 1: GMP synthase (glutamine-hydrolyzing) (EC 6.3.5.2). Genes: guaA (DFR43_11834, A0A4R6U0L0)
  XMP + L-glutamine + ATP + H2O = GMP + L-glutamate + AMP + diphosphate + 2 H(+) [RHEA:11680]

Pathway: GMP biosynthesis (purine metabolism) in Tepidicella xavieri.
